Bipolaris sorokiniana CarveFungi after stoichiometry correction (JorgeAEP/JorgeEspejel_MasterThesis): Glycerophospholipid metabolism
Organism: Bipolaris sorokiniana
25 reactions and 23 genes.
The model file names no subsystems; reactions are grouped by the subsystem or pathway that their identifiers have in BiGG, VMH, KEGG or MetaCyc, so a group may be only a fragment of its pathway.

reaction | equation | compartment | EC | gene rule | PMID
sn-Glycerol-3-phosphate:NAD+ 2-oxidoreductase (1.1.1.8|1.1.1.94) | glycerone phosphate + H+ + NADH(2-) → sn-glycerol 3-phosphate(2-) + NAD(1-) | cytosol | 1.1.1.8, 1.1.1.94 | XP_007702424.1 | -
CTP:1.2-diacyl-sn-glycerol 3-phosphotransferase (2.7.1.174) | 1,2-diacyl-sn-glycerol + CTP(4-) → CDP(3-) + H+ + phosphatidate | cytosol | 2.7.1.174 | XP_007695829.1 | -
CTP:phosphatidate cytidyltransferase (2.7.7.41) | CTP(4-) + H+ + phosphatidate → CDP-diacylglycerol(2-) + diphosphate(3-) | cytosol | 2.7.7.41 | XP_007701828.1 | -
CTP:phosphatidate cytidyltransferase (2.7.7.41) | CTP(4-) + H+ + phosphatidate → CDP-diacylglycerol(2-) + diphosphate(3-) | mitochondrion | 2.7.7.41 | XP_007701828.1 | -
CDP-diacylglycerol:sn-glycerol-3-phosphate 3-phosphatidyltransferase (2.7.8.5) | CDP-diacylglycerol(2-) + sn-glycerol 3-phosphate(2-) → CMP(2-) + 1-(3-sn-phosphatidyl)-sn-glycerol 3-phosphate + H+ | mitochondrion | 2.7.8.5 | XP_007696637.1 | -
Phosphatidylglycerophosphate phosphohydrolase (3.1.3.27) | H2O + 1-(3-sn-phosphatidyl)-sn-glycerol 3-phosphate → phosphatidylglycerol(1-) + phosphate | mitochondrion | 3.1.3.27 | XP_007699542.1 or XP_007696945.1 | -
Phsophatidyl-L-serine carboxy-lyase (4.1.1.65) | H+ + 3-sn-phosphatidyl-L-serine(1-) → CO2 + phosphatidylethanolamine zwitterion | cytosol | 4.1.1.65 | XP_007699589.1 | -
S-adenosyl-L-methionine:phosphatidylethanolamine N-methyltransferase (2.1.1.17) | S-adenosyl-L-methionine zwitterion + phosphatidylethanolamine zwitterion ⇌ S-adenosyl-L-homocysteine zwitterion + 2 H+ + phosphatidyl-N-methylethanolamine | cytosol | 2.1.1.17 | XP_007695088.1 | -
S-adenosyl-L-methionine:phosphatidyl-N-methylethanolamine N-methyltransferase (2.1.1.16|2.1.1.71) | S-adenosyl-L-methionine zwitterion + phosphatidyl-N-methylethanolamine ⇌ S-adenosyl-L-homocysteine zwitterion + 2 H+ + phosphatidyl-N,N-dimethylethanolamine | cytosol | 2.1.1.16, 2.1.1.71 | XP_007702761.1 | -
S-adenosyl-L-methionine:phosphatidyl-N-dimethylethanolamine N-methyltransferase (2.1.1.16|2.1.1.71) | S-adenosyl-L-methionine zwitterion + phosphatidyl-N,N-dimethylethanolamine ⇌ S-adenosyl-L-homocysteine zwitterion + H+ + 1,2-diacyl-sn-glycero-3-phosphocholine | cytosol | 2.1.1.16, 2.1.1.71 | XP_007702761.1 | -
phosphatidylcholine 2-acylhydrolase (3.1.1.4) | H2O + 1,2-diacyl-sn-glycero-3-phosphocholine → 1-O-acyl-sn-glycero-3-phosphocholine(1+) + fatty acid | cytosol | 3.1.1.4 | XP_007701775.1 or XP_007698844.1 | -
Acyl-CoA:1-acyl-sn-glycero-3-phosphocholine O-acyltransferase (2.3.1.23) | 1-O-acyl-sn-glycero-3-phosphocholine(1+) + acyl-CoA + 2 H+ → coenzyme A(4-) + 1,2-diacyl-sn-glycero-3-phosphocholine | cytosol | 2.3.1.23 | XP_007697212.1 | -
Acyl-CoA:1-acyl-sn-glycero-3-phosphoethanolamine O-acyltransferase (2.3.1.23) | phosphatidylethanolamine zwitterion + coenzyme A(4-) → 1-acyl-sn-glycero-3-phosphoethanolamine + acyl-CoA + 2 H+ | cytosol | 2.3.1.23 | XP_007697212.1 | -
1-Acyl-sn-glycero-3-phosphoethanolamine aldehydohydrolase (3.1.1.5) | 1-acyl-sn-glycero-3-phosphoethanolamine + H2O → fatty acid + sn-glycero-3-phosphoethanolamine zwitterion | cytosol | 3.1.1.5 | XP_007703298.1 | -
sn-Glycero-3-phosphoethanolamine glycerophosphohydrolase (3.1.4.2|3.1.4.46) | sn-glycero-3-phosphoethanolamine zwitterion + H2O → ethanolaminium(1+) + sn-glycerol 3-phosphate(2-) + H+ | cytosol | 3.1.4.2, 3.1.4.46 | XP_007705882.1 | -
ATP:ethanolamine O-phosphotransferase (2.7.1.82) | ATP(4-) + ethanolaminium(1+) → ADP(3-) + O-phosphonatoethanaminium(1-) + H+ | cytosol | 2.7.1.82 | XP_007702768.1 | -
CTP:ethanolamine-phosphate cytidylyltransferase (2.7.7.14) | CTP(4-) + O-phosphonatoethanaminium(1-) + H+ → CDP-ethanolamine(1-) + diphosphate(3-) | cytosol | 2.7.7.14 | XP_007701981.1 | -
CDPethanolamine:1.2-diacylglycerol ethanolaminephosphotransferase (2.7.8.1) | 1,2-diacyl-sn-glycerol + CDP-ethanolamine(1-) → CMP(2-) + H+ + phosphatidylethanolamine zwitterion | cytosol | 2.7.8.1 | XP_007701263.1 or XP_007698313.1 | -
phosphatidylethanolamine 2-acylhydrolase (3.1.1.4) | phosphatidylethanolamine zwitterion + H2O → 1-acyl-sn-glycero-3-phosphoethanolamine + fatty acid | cytosol | 3.1.1.4 | XP_007701775.1 or XP_007698844.1 | -
Acyl-CoA:glycerone-phosphate O-acyltransferase (2.3.1.42) | acyl-CoA + glycerone phosphate + 3 H+ → 1-acylglycerone 3-phosphate + coenzyme A(4-) | cytosol | 2.3.1.42 | XP_007695699.1 | -
1-acylglycerone phosphate reductase (1.1.1.101) | 1-acylglycerone 3-phosphate + NADPH(4-) → 1-acyl-sn-glycerol 3-phosphate + NADP(3-) | cytosol | 1.1.1.101 | XP_007694483.1 or XP_007696879.1 | -
phosphatidylcholine phosphatidohydrolase (3.1.4.4) | H2O + 1,2-diacyl-sn-glycero-3-phosphocholine → choline + phosphatidate + 2 H+ | cytosol | 3.1.4.4 | XP_007695239.1 | -
ATP:choline phosphotransferase (2.7.1.32) | ATP(4-) + choline → ADP(3-) + choline phosphate(1-) + H+ | cytosol | 2.7.1.32 | XP_007705733.1 | -
1-Acyl-sn-glycero-3-phosphocholine acylhydrolase (3.1.1.5) | 1-O-acyl-sn-glycero-3-phosphocholine(1+) + H2O → fatty acid + sn-glycero-3-phosphocholine + H+ | cytosol | 3.1.1.5 | XP_007703298.1 | -
sn-Glycero-3-phosphocholine glycerophosphohydrolase (3.1.4.2|3.1.4.46) | sn-glycero-3-phosphocholine + H2O → choline + sn-glycerol 3-phosphate(2-) + H+ | cytosol | 3.1.4.2, 3.1.4.46 | XP_007705882.1 | -

Genes: XP_007694483.1, XP_007696879.1, XP_007702424.1, XP_007702761.1, XP_007695088.1, XP_007697212.1, XP_007695699.1, XP_007695829.1, XP_007705733.1, XP_007702768.1, XP_007701981.1, XP_007701828.1, XP_007701263.1, XP_007698313.1, XP_007696637.1, XP_007701775.1, XP_007698844.1, XP_007703298.1, XP_007699542.1, XP_007696945.1, XP_007705882.1, XP_007695239.1, XP_007699589.1